# Ophiobolus disseminans CBS 113818 v1 (Ophdi1)

Carbohydrate-active enzymes of this genome, by CAZy family (JGI protein ids).
Taxonomy ID: 1469910
Lineage: cellular organisms; Eukaryota; Opisthokonta; Fungi; Dikarya; Ascomycota; saccharomyceta; Pezizomycotina; leotiomyceta; dothideomyceta; Dothideomycetes; Pleosporomycetidae; Pleosporales; Pleosporineae; Phaeosphaeriaceae; Ophiobolus
PMID: 32206138
Glycoside Hydrolases (GH) in 267 proteins; GlycosylTransferases (GT) in 105 proteins; Polysaccharide Lyases (PL) in 24 proteins; Carbohydrate Esterases (CE) in 42 proteins; Auxiliary Activitys (AA) in 123 proteins; Carbohydrate-Binding Modules (CBM) in 90 proteins

GH1
  466801
  374557
  373195
GH2
  292160
  421122
  368432
  280497
  442752
  143955
  39490
  369264
  425994
GH3
  402978
  369772
  465202
  470114
  448827
  280780
  168323
  366633
  367983
  52089
  70039
  385423
  371460
GH5
  367181
  453298
  343320
  334129
  428162
  421011
  468040
  299629
  392115
  207900
  121395
  453167
  389937
  371152
  152166
  302105
  458296
GH6
  350989
  384581
  16656
GH7
  465014
  363727
  445690
  339923
GH10
  382519
  46374
  280744
  466686
GH11
  426846
  286197
  373836
GH12
  317733
  202044
  30288
  446057
GH13
  345575
  442597
  369059
GH13+CBM20
  472506
GH13+GH133
  462353
GH15
  412685
  345940
GH15+CBM20
  450210
GH16
  179965
  387002
  93539
  374311
  371093
  251955
  290712
  387300
  298998
  446193
  463379
  5023
  458822
  392146
  308220
  382960
  326637
GH17
  43894
  373560
  413108
  452188
  369463
  24964
  368550
  461624
GH18
  381498
  309719
  345708
  460195
  398335
  435113
  370959
  297914
  463139
  403844
GH18+CBM18
  76314
  372539
GH20
  100123
  291074
  330693
GH24
  411506
GH27
  451139
  369802
GH27+CBMnc
  295683
GH28
  445948
  296714
  295820
  372935
  343725
  322545
GH30
  338215
  285398
GH31
  350180
  452810
  373375
  398032
  450330
  375322
  370597
  355465
  375134
GH32
  381640
  466533
GH35
  317015
  336927
  355578
  450950
  125428
GH36
  383619
  390606
  328675
GH37
  88561
  371814
GH38
  452695
GH43
  161745
  396637
  342936
  398897
  22310
  362273
  433522
  446601
GH43+CBM35
  442324
  305193
GH43+CBM91
  374732
  339859
  374189
GH43+CBMnc
  343315
GH45
  285199
  305111
GH47
  380124
  354531
  419897
  450127
  365159
  212089
  290405
  55225
  462379
  357461
GH51
  466828
  364301
GH53
  46793
GH54+CBM42
  117574
GH55
  404475
  369298
  370420
  404441
  343773
GH62
  366666
  423763
GH63
  370219
  469373
  312063
GH64
  372856
GH65+CBMnc
  368789
GH67
  183309
GH71
  359616
GH72
  345645
  89692
  448516
  24411
GH72+CBM43
  321116
  346349
GH76
  403313
  452923
  453311
  244972
  450589
  397153
GH78
  456396
  456086
  470169
  447689
  358046
GH79
  283500
  345965
GH81
  391288
  131951
GH85
  29912
GH88
  315661
  297261
GH92
  445826
  312256
  384780
  325069
GH93
  373011
  325055
GH94
  11781
GH95
  418072
GH105
  1317
  374638
  365113
GH114
  428994
  470949
GH114+CBM1
  341736
GH115
  328373
  347184
  469866
  341463
  294373
GH125
  369078
  368285
  356870
GH128
  374938
  138871
  206811
  460919
GH131
  299662
  373042
GH132
  95833
GH135
  431635
  360985
GH135+GH135
  392221
GH142
  445185
GH152
  405144
GH154
  299285
  343110
  326560
GHnc
  449825
  329905
  464470
  419988
  339053
  342525
  137021
  94465
  79903
GT1
  461815
  462197
  311771
  391670
  404177
  468273
  371529
  374337
  375369
  466834
  334619
GT2
  336107
  249994
  363676
  443426
  459740
  443087
  468313
  422452
  472542
  356723
  351395
  373692
  435481
  152044
  390458
  340946
  459303
  392138
GT3
  455602
GT4
  202770
  307759
  304796
  345765
  377022
GT8
  437798
  371370
  448533
  114291
  336078
  302299
  352896
  321535
GT15
  346054
  322000
  369905
  358266
GT20
  374890
  373581
  339941
GT21
  370113
GT22
  342364
  129829
  354903
  365741
GT24
  362471
GT31
  184553
  414066
GT32
  458796
  158179
  468859
GT33
  373478
GT34
  138987
  344158
  402049
  375588
GT35
  449129
GT39
  391090
  323801
  123470
GT41
  111039
GT48
  381279
GT50
  298606
GT55
  421269
GT57
  366950
  470548
GT58
  392604
GT59
  339740
GT62
  185264
  339058
  330875
GT66
  452643
GT69
  420452
  448814
GT71
  466779
GT76
  463876
GT90
  354697
  371441
  278522
GTnc
  121373
  184808
  416823
  367031
  331157
  373214
  163934
  279150
  359261
  295068
  317751
  370973
  375612
  443072
  459765
  372812
PL1
  279496
  191176
  14834
  337186
  371777
  466798
  324664
  339856
PL3
  428642
  390566
  441770
  432964
  444784
  404496
  343795
PL4
  458013
  123384
  317372
  303672
  349818
PL7
  396378
PL9
  50748
PL26
  456835
PL42
  369883
CE1
  397857
  445913
  438835
  177894
CE2
  183879
CE3
  468007
  288418
  286497
CE4
  337841
  407849
  278991
CE5
  424117
  366442
  367590
  449696
  398120
  470035
  407084
  383159
CE8
  371779
  415170
  80607
CE9
  176555
  465201
CE12
  373044
  385287
  366235
  444767
CE15
  472329
  446137
CE16
  354240
  378966
CEnc
  369957
  63396
  241827
  436029
  466463
AA1
  204364
  450723
  326446
  132610
  378617
  405157
  429425
  471787
AA2
  240359
  394441
  408272
  353783
  451482
AA3
  146401
  99038
  369820
  418100
  434529
  289939
  374789
  325977
  465762
  365036
  442330
  320594
  313173
  343596
  384841
  299591
  367807
  295186
  130548
  292062
  345595
  301050
  448157
  307234
  196636
  91249
  365828
  328103
  369986
  263337
  322009
  382888
  360914
  343866
AA4
  462647
  467792
AA5
  438937
  1987
  365326
  398065
AA6
  138474
AA7
  389232
AA8
  103173
  412421
  276494
AA8+AA12
  451460
  431142
AA8+AA3
  268353
AA8+AA3+CBM1
  349860
AA9
  468015
  418087
  469489
  287685
  417458
  189882
  414926
  413560
  415826
  352271
  374077
  292467
  445858
  304051
  449749
  369081
  338833
  426891
  387536
  381594
  66618
  293694
  459847
  442377
  432830
  280118
  405527
  463311
  436897
  116260
  351686
  455442
  410117
  443802
  401164
  431375
  405374
  65893
AA9+CBM1
  381329
  354362
  371486
AA11
  372487
  309717
  389430
  370005
  369285
  435488
AA12
  3300
  445560
AA13+CBM20
  450319
AA14
  280425
AA16
  368556
  73697
AAnc
  374518
CBM1
  403287
  345273
CBM1+GH10
  387192
CBM18
  263228
  295190
  296515
  261624
  407990
  254376
  269684
  257492
  260673
  419442
  237404
  371029
  252146
  469652
  254987
  251229
CBM18+AA1
  434144
CBM18+CBM18
  455863
  468803
  346982
  24292
  348384
  281653
  454542
  456910
CBM18+CBM18+CBM18
  315470
  460603
  459542
  176985
  110431
  278769
  309362
CBM18+CBM18+CBM18+AA5
  384789
CBM18+CBM18+GH18
  454883
CBM18+CE4+CBM18+CBM18
  285455
CBM18+CE4+CBM18+CBM18+CBM18
  311037
  331286
  444635
CBM18+GH16
  458413
CBM18+GH18
  420807
  427674
  317913
CBM21
  411104
CBM32+AA5
  297919
CBM35+GH26
  447277
CBM48
  366183
CBM48+GH13
  446141
CBM50
  354632
  443644
  295626
  464656
CBM50+CBM50
  417391
  397710
  286527
  398182
  435089
CBM50+CBM50+CBM18+GH18
  417377
CBM50+CBM50+CBM50
  420818
CBM50+CBM50+CBM50+CBM18+GH18
  459945
CBM50+CBM50+CBM50+CBM50+CBM50
  337458
CBM63
  297793
CBM87+CE18
  360982
CBMnc
  355249
  445801